Alanine, aspartate and glutamate metabolism - Methylomonas rapida
KEGG pathway mrp00250
Organism: Methylomonas rapida (Prokaryotes > Bacteria > other Gammaproteobacteria > Methylomonas)
Projected from a reference pathway through KEGG orthologs, so not all of it need apply to this organism.
Only part of this genome's gene assignments is listed here.
Class: Metabolism > Amino acid metabolism

[Reactions]
L-Glutamate <=> Ammonia + 2-Oxoglutarate. L-Glutamate + NAD+ + H2O <=> 2-Oxoglutarate + Ammonia + NADH + H+ (R00243, EC 1.4.1.3). Catalysed by glutamate dehydrogenase (NAD(P)+): NM686_008315.
L-Glutamate <=> Ammonia + 2-Oxoglutarate. L-Glutamate + NADP+ + H2O <=> 2-Oxoglutarate + Ammonia + NADPH + H+ (R00248, EC 1.4.1.3, 1.4.1.4). Catalysed by glutamate dehydrogenase (NAD(P)+): NM686_008315; glutamate dehydrogenase (NADP+): gdhA (NM686_014030).
L-Glutamate => L-Glutamine. ATP + L-Glutamate + Ammonia <=> ADP + Orthophosphate + L-Glutamine (R00253, EC 6.3.1.2). Catalysed by glutamine synthetase: glnA (NM686_016450).
L-Glutamine => Ammonia + L-Glutamate. L-Glutamine + H2O <=> L-Glutamate + Ammonia (R00256, EC 6.3.5.5). Catalysed by carbamoyl-phosphate synthase large subunit: carB (NM686_004965); carbamoyl-phosphate synthase small subunit: carA (NM686_004960).
L-Glutamine => Carbamoyl phosphate. 2 ATP + L-Glutamine + HCO3- + H2O <=> 2 ADP + Orthophosphate + L-Glutamate + Carbamoyl phosphate (R00575, EC 6.3.5.5). Catalysed by carbamoyl-phosphate synthase large subunit: carB; carbamoyl-phosphate synthase small subunit: carA.
L-Glutamine => D-Glucosamine 6-phosphate. L-Glutamine + D-Fructose 6-phosphate <=> L-Glutamate + D-Glucosamine 6-phosphate (R00768, EC 2.6.1.16). Catalysed by glutamine---fructose-6-phosphate transaminase (isomerizing): glmS (NM686_021570).
L-Glutamine => 5-Phosphoribosylamine. 5-Phosphoribosylamine + Diphosphate + L-Glutamate <=> L-Glutamine + 5-Phospho-alpha-D-ribose 1-diphosphate + H2O (R01072, EC 2.4.2.14). Catalysed by amidophosphoribosyltransferase: purF (NM686_008025).
(S)-1-Pyrroline-5-carboxylate <=> L-Glutamate. (S)-1-Pyrroline-5-carboxylate + NAD+ + 2 H2O <=> L-Glutamate + NADH + H+ (R00707, EC 1.2.1.88). Catalysed by RHH-type transcriptional regulator, proline utilization regulon repressor / proline dehydrogenase / delta 1-pyrroline-5-carboxylate dehydrogenase: putA (NM686_005110).
(S)-1-Pyrroline-5-carboxylate <=> L-Glutamate. (S)-1-Pyrroline-5-carboxylate + NADP+ + 2 H2O <=> L-Glutamate + NADPH + H+ (R00708, EC 1.2.1.88). Catalysed by RHH-type transcriptional regulator, proline utilization regulon repressor / proline dehydrogenase / delta 1-pyrroline-5-carboxylate dehydrogenase: putA.
Pyruvate => L-Alanine. L-Alanine + NAD+ + H2O <=> Pyruvate + Ammonia + NADH + H+ (R00396, EC 1.4.1.1). Catalysed by alanine dehydrogenase: ald (NM686_008695).
L-Alanine => Pyruvate. L-Alanine + Glyoxylate <=> Pyruvate + Glycine (R00369, EC 2.6.1.44). Catalysed by alanine-glyoxylate transaminase / serine-glyoxylate transaminase / serine-pyruvate transaminase: NM686_005350.
L-Aspartate <=> Oxaloacetate. L-Aspartate + 2-Oxoglutarate <=> Oxaloacetate + L-Glutamate (R00355, EC 2.6.1.1). Catalysed by aspartate aminotransferase: NM686_010380.
L-Aspartate => Oxaloacetate. L-Aspartate + H2O + Oxygen <=> Oxaloacetate + Ammonia + Hydrogen peroxide (R00357, EC 1.4.3.16). Catalysed by L-aspartate oxidase: nadB (NM686_009110).
L-Aspartate <=> L-Asparagine. ATP + L-Aspartate + L-Glutamine + H2O <=> AMP + Diphosphate + L-Asparagine + L-Glutamate (R00578, EC 6.3.5.4). Catalysed by asparagine synthase (glutamine-hydrolysing): NM686_004470.
N6-(1,2-Dicarboxyethyl)-AMP => Fumarate. N6-(1,2-Dicarboxyethyl)-AMP <=> Fumarate + AMP (R01083, EC 4.3.2.2). Catalysed by adenylosuccinate lyase: purB (NM686_009485).
L-Aspartate => N-(L-Arginino)succinate. ATP + L-Citrulline + L-Aspartate <=> AMP + Diphosphate + N-(L-Arginino)succinate (R01954, EC 6.3.4.5). Catalysed by argininosuccinate synthase: NM686_004515.
N-(L-Arginino)succinate => Fumarate. N-(L-Arginino)succinate <=> Fumarate + L-Arginine (R01086, EC 4.3.2.1). Catalysed by argininosuccinate lyase: argH (NM686_004560).
